Phosphatidylethanolamine biosynthesis in Aspergillus oryzae RIB40

Class: Phospholipid metabolism. Proteins placed by automatic annotation (unreviewed entries).

Sub-pathway: phosphatidylethanolamine from CDP-diacylglycerol
Step 1 of 2: CDP-diacylglycerol--serine O-phosphatidyltransferase (EC 2.7.8.8). Genes: AO090009000203 (Q2UUR8)
  a CDP-1,2-diacyl-sn-glycerol + L-serine = a 1,2-diacyl-sn-glycero-3-phospho-L-serine + CMP + H(+) [RHEA:16913]
Step 2 of 2: phosphatidylserine decarboxylase (EC 4.1.1.65). Genes: PSD2 (AO090012000733, Q2UC55), PSD1 (AO090005001124, Q2UQS2)
  a 1,2-diacyl-sn-glycero-3-phospho-L-serine + H(+) = a 1,2-diacyl-sn-glycero-3-phosphoethanolamine + CO2 [RHEA:20828]

Not placed at a step:
Other members. Genes: AO090023001003 (Q2UG27)
